Organism: Taenia asiatica. Proteins placed by automatic annotation (unreviewed entries).

Sub-pathway: isocitrate from oxaloacetate
Step 1 of 2: citrate synthase (unknown stereospecificity) (EC 2.3.3.16); citrate (Si)-synthase (EC 2.3.3.1). Genes: TASK_LOCUS3498 (A0A0R3W1A1)
  oxaloacetate + acetyl-CoA + H2O = citrate + CoA + H(+) [RHEA:16845]
Step 2 of 2: aconitate hydratase (EC 4.2.1.3). Genes: TASK_LOCUS1609 (A0A0R3VW15)
  citrate = D-threo-isocitrate [RHEA:10336]

Sub-pathway: succinate from succinyl-CoA (ligase route)
Step 1 of 1: succinate--CoA ligase (ADP-forming) (EC 6.2.1.5). Genes: TASK_LOCUS724 (A0A0R3VTX4)
  succinate + ATP + CoA = succinyl-CoA + ADP + phosphate [RHEA:17661]
Step 1 of 1: succinate--CoA ligase (ADP-forming) (EC 6.2.1.5); succinate--CoA ligase (GDP-forming) (EC 6.2.1.4). Genes: TASK_LOCUS5047 (A0A0R3W4Q8)
  succinate + ATP + CoA = succinyl-CoA + ADP + phosphate [RHEA:17661]
  GTP + succinate + CoA = succinyl-CoA + GDP + phosphate [RHEA:22120]

Sub-pathway: fumarate from succinate (eukaryal route)
Step 1 of 1: succinate dehydrogenase (EC 1.3.5.1). Genes: TASK_LOCUS4049 (A0A0R3W2J6), TASK_LOCUS1021 (A0A158R6W9)
  a quinone + succinate = fumarate + a quinol [RHEA:40523]

Not placed at a step:
Other members. Genes: TASK_LOCUS8930 (A0A0R3WDS5)

Pathway: tricarboxylic acid cycle (carbohydrate metabolism) in Taenia asiatica.
